Pathway: Homologous recombination - Starkeya sp. ORNL1
KEGG pathway star03440
Organism: Starkeya sp. ORNL1 (Prokaryotes > Bacteria > Alphaproteobacteria > Starkeya)
Genes are placed on KEGG's reference pathway by orthology. The organism may not use every step.
Class: Genetic Information Processing > Replication and repair

Genes
* recJ (G3545_05510): single-stranded-DNA-specific exonuclease RecJ [K07462; EC 3.1.-.-]
* ssb (G3545_02975): single-stranded DNA-binding protein [K03111]
* recF (G3545_12565): DNA replication/repair protein RecF [K03629]
* recO (G3545_02735): DNA repair protein RecO [K03584]
* recR (G3545_15145): recombination protein RecR [K06187]
* recA (G3545_01060): recombinase RecA [K03553]
* polA (G3545_18045): DNA polymerase I [K02335; EC 2.7.7.7]
* ruvA (G3545_24495): Holliday junction branch migration protein RuvA [K03550]
* ruvB (G3545_24490): Holliday junction branch migration DNA helicase RuvB [K03551; EC 5.6.2.4]
* ruvC (G3545_24505): crossover junction endodeoxyribonuclease RuvC [K01159; EC 3.1.21.10]
* recG (G3545_03080): ATP-dependent DNA helicase RecG [K03655; EC 5.6.2.4]
* dnaE (G3545_03795): DNA polymerase III subunit alpha [K02337; EC 2.7.7.7]
* G3545_12560: DNA polymerase III subunit beta [K02338; EC 2.7.7.7]
* G3545_17515: DNA polymerase III subunit gamma/tau [K02343; EC 2.7.7.7]
* G3545_18795: DNA polymerase III subunit delta [K02340; EC 2.7.7.7]
* G3545_03435: DNA polymerase III subunit delta' [K02341; EC 2.7.7.7]
* dnaQ (G3545_18715): DNA polymerase III subunit epsilon [K02342; EC 2.7.7.7]
* G3545_06315: DNA polymerase III subunit chi [K02339; EC 2.7.7.7]
* G3545_22635: primosomal protein N' [K04066; EC 5.6.2.4]
* G3545_12205: hypothetical protein [K02317]
